Starch and sucrose metabolism - Gluconacetobacter diazotrophicus PA1 5 (Brazil)
KEGG pathway gdi00500
Organism: Gluconacetobacter diazotrophicus PA1 5 (Brazil) (Prokaryotes > Bacteria > Alphaproteobacteria > Gluconacetobacter)
The steps and any description are KEGG's general ones. This genome's genes are matched to them by orthology.
Class: Metabolism > Carbohydrate metabolism

Trehalose biosynthesis, D-glucose-1P => trehalose (module M00565, partly present):
1) D-Glucose 1-phosphate => ADP-glucose. Reaction R00948. No gene is listed for this step.
2) ADP-glucose => Amylose. ADP-glucose + Amylose <=> ADP + Amylose (R02421, EC 2.4.1.21). Catalysed by starch synthase: glgA (GDI0543).
3) Amylose <=> Starch (R02110, EC 2.4.1.18). Catalysed by 1,4-alpha-glucan branching enzyme: glgB (GDI0544).
4) Starch => Maltodextrin. Starch + n H2O <=> (n+1) Maltodextrin (R11261, EC 3.2.1.68). Catalysed by isoamylase: glgX (GDI0545).
5) Maltodextrin <=> 1-alpha-D-[(1->4)-alpha-D-Glucosyl](n-1)-alpha-D-glucopyranoside (R01824, EC 5.4.99.15). Catalysed by (1->4)-alpha-D-glucan 1-alpha-D-glucosylmutase: treY (GDI0548).
6) 1-alpha-D-[(1->4)-alpha-D-Glucosyl](n-1)-alpha-D-glucopyranoside => alpha,alpha-Trehalose. 1-alpha-D-[(1->4)-alpha-D-Glucosyl](n-1)-alpha-D-glucopyranoside + H2O <=> alpha,alpha-Trehalose + Maltodextrin (R11256, EC 3.2.1.141). Catalysed by maltooligosyltrehalose trehalohydrolase: treZ (GDI0546).

Further reactions:
D-Glucose 1-phosphate => UDP-glucose. UTP + D-Glucose 1-phosphate <=> Diphosphate + UDP-glucose (R00289, EC 2.7.7.9). Catalysed by UTP--glucose-1-phosphate uridylyltransferase: exoN (GDI1898).
Starch => D-Glucose 1-phosphate. Starch + Orthophosphate <=> Amylose + D-Glucose 1-phosphate (R02111, EC 2.4.1.1). Catalysed by 4-alpha-glucanotransferase: malQ (GDI0547).
D-Glucose 1-phosphate <=> D-Glucose 6-phosphate (R08639, EC 5.4.2.2). Catalysed by phosphoglucomutase: pgm (GDI3137).
D-Glucose => D-Glucose 6-phosphate. ATP + D-Glucose <=> ADP + D-Glucose 6-phosphate (R00299, EC 2.7.1.2). Catalysed by glucokinase: GDI1760.
alpha,alpha-Trehalose => D-Glucose. alpha,alpha-Trehalose + H2O <=> 2 D-Glucose (R00010, EC 3.2.1.28). Catalysed by alpha,alpha-trehalase: treA (GDI1340).
D-Glucose 6-phosphate <=> D-Fructose 6-phosphate (R00771, EC 5.3.1.9). Catalysed by transaldolase / glucose-6-phosphate isomerase: tal (GDI0286).
UDP-glucose + D-Glucose 6-phosphate => alpha,alpha'-Trehalose 6-phosphate. UDP-glucose + alpha-D-Glucose 6-phosphate <=> UDP + alpha,alpha'-Trehalose 6-phosphate (R02737, EC 2.4.1.15). Catalysed by trehalose 6-phosphate synthase: otsA (GDI0916).
alpha,alpha'-Trehalose 6-phosphate => alpha,alpha-Trehalose. alpha,alpha'-Trehalose 6-phosphate + H2O <=> alpha,alpha-Trehalose + Orthophosphate (R02778, EC 3.1.3.12). Catalysed by trehalose 6-phosphate phosphatase: otsB (GDI0915).
Cellobiose => D-Glucose. Cellobiose + H2O <=> 2 D-Glucose (R00306, EC 3.2.1.21). Catalysed by beta-glucosidase: bglX (GDI2390).
Cellulose => Cellodextrin. Cellulose + H2O <=> Cellulose + Cellodextrin (R11307, EC 3.2.1.4). Catalysed by endoglucanase: GDI2537.
Cellodextrin => Cellobiose + D-Glucose. Cellodextrin + (n-2) H2O <=> (n-2) D-Glucose + Cellobiose (R02887, EC 3.2.1.21). Catalysed by beta-glucosidase: bglX.
Cellodextrin <=> Cellobiose (R11308, EC 3.2.1.4). Catalysed by endoglucanase: GDI2537.
ADP-glucose => D-Glucose 1-phosphate. ADP-glucose + H2O <=> AMP + D-Glucose 1-phosphate (R00951, EC 3.6.1.21). Catalysed by ADP-sugar diphosphatase: GDI2517.
Maltose => D-Glucose + Amylose. Amylose + n D-Glucose <=> n Maltose (R05196, EC 2.4.1.25). Catalysed by 4-alpha-glucanotransferase: malQ.
D-Fructose => D-Fructose 6-phosphate. ATP + D-Fructose <=> ADP + D-Fructose 6-phosphate (R00760, EC 2.7.1.4). Catalysed by fructokinase: glcK (GDI1864).
Sucrose => Levan + D-Glucose. D-Glucose + Levan <=> Sucrose + Levan (R05140, EC 2.4.1.10). Catalysed by levansucrase: lsdA (GDI0476).
beta-D-Glucoside => D-Glucose. beta-D-Glucoside + H2O <=> D-Glucose + ROH (R03527, EC 3.2.1.21). Catalysed by beta-glucosidase: bglX.
